Gluconeogenesis in Parahoeflea halophila

Class: Carbohydrate biosynthesis. Proteins placed by automatic annotation (unreviewed entries).

Member: glucose-6-phosphate isomerase (EC 5.3.1.9). Genes: pgi (SAMN05877838_2980, A0A286ID69)
  alpha-D-glucose 6-phosphate = beta-D-fructose 6-phosphate [RHEA:11816]
Member: triose-phosphate isomerase (EC 5.3.1.1). Genes: tpiA (SAMN05877838_3666, A0A286IF43)
  D-glyceraldehyde 3-phosphate = dihydroxyacetone phosphate [RHEA:18585]
Member: phosphoenolpyruvate carboxykinase (ATP) (EC 4.1.1.49). Genes: pckA (SAMN05877838_1872, A0A286IA37)
  oxaloacetate + ATP = phosphoenolpyruvate + ADP + CO2 [RHEA:18617]
Member: pyruvate carboxylase (EC 6.4.1.1). Genes: SAMN05877838_1609 (A0A286IBI1)
  hydrogencarbonate + pyruvate + ATP = oxaloacetate + ADP + phosphate + H(+) [RHEA:20844]
